Organism: Thermomonas haemolytica. Proteins placed by automatic annotation (unreviewed entries).

Sub-pathway: (R)-lactate from methylglyoxal
Step 2 of 2: hydroxyacylglutathione hydrolase (EC 3.1.2.6). Genes: gloB (EDC34_10431, A0A4R3N584)
  an S-(2-hydroxyacyl)glutathione + H2O = a 2-hydroxy carboxylate + glutathione + H(+) [RHEA:21864]

Pathway: methylglyoxal degradation (secondary metabolite metabolism) in Thermomonas haemolytica.
